Peptidoglycan biosynthesis in Candidatus Micropelagius thuwalensis

Class: Cell wall biogenesis. Proteins placed by automatic annotation (unreviewed entries).

Member: D-alanine--D-alanine ligase (EC 6.3.2.4). Genes: pdxH (RS24_00695, U2WW22)
  2 D-alanine + ATP = D-alanyl-D-alanine + ADP + phosphate + H(+) [RHEA:11224]
Member: UDP-N-acetylmuramate dehydrogenase (EC 1.3.1.98). Genes: murB (RS24_00696, U2XXT7)
  UDP-N-acetyl-alpha-D-muramate + NADP(+) = UDP-N-acetyl-3-O-(1-carboxyvinyl)-alpha-D-glucosamine + NADPH + H(+) [RHEA:12248]
Member: UDP-N-acetylmuramoyl-L-alanine--D-glutamate ligase (EC 6.3.2.9). Genes: efp1 (RS24_00700, U2WW26)
  UDP-N-acetyl-alpha-D-muramoyl-L-alanine + D-glutamate + ATP = UDP-N-acetyl-alpha-D-muramoyl-L-alanyl-D-glutamate + ADP + phosphate + H(+) [RHEA:16429]
Member: UDP-N-acetylglucosamine 1-carboxyvinyltransferase (EC 2.5.1.7). Genes: murA (RS24_01897, U2WTL7)
  phosphoenolpyruvate + UDP-N-acetyl-alpha-D-glucosamine = UDP-N-acetyl-3-O-(1-carboxyvinyl)-alpha-D-glucosamine + phosphate [RHEA:18681]
Member: UDP-N-acetylmuramate--L-alanine ligase (EC 6.3.2.8). Genes: fabI1 (RS24_00697, U2XRI9)
  UDP-N-acetyl-alpha-D-muramate + L-alanine + ATP = UDP-N-acetyl-alpha-D-muramoyl-L-alanine + ADP + phosphate + H(+) [RHEA:23372]
Member: UDP-N-acetylmuramoyl-L-alanyl-D-glutamate--2,6-diaminopimelate ligase (EC 6.3.2.13). Genes: rpmE (RS24_00703, U2WW33)
  UDP-N-acetyl-alpha-D-muramoyl-L-alanyl-D-glutamate + meso-2,6-diaminopimelate + ATP = UDP-N-acetyl-alpha-D-muramoyl-L-alanyl-gamma-D-glutamyl-meso-2,6-diaminopimelate + ADP + phosphate + H(+) [RHEA:23676]
Member: peptidoglycan glycosyltransferase (EC 2.4.99.28). Genes: flgJ (RS24_01121, U2WRF0), radA (RS24_00510, U2XXB6)
  [GlcNAc-(1->4)-Mur2Ac(oyl-L-Ala-gamma-D-Glu-L-Lys-D-Ala-D-Ala)](n)-di-trans,octa-cis-undecaprenyl diphosphate + beta-D-GlcNAc-(1->4)-Mur2Ac(oyl-L-Ala-gamma-D-Glu-L-Lys-D-Ala-D-Ala)-di-trans,octa-cis-undecaprenyl diphosphate = [GlcNAc-(1->4)-Mur2Ac(oyl-L-Ala-gamma-D-Glu-L-Lys-D-Ala-D-Ala)](n+1)-di-trans,octa-cis-undecaprenyl diphosphate + di-trans,octa-cis-undecaprenyl diphosphate + H(+) [RHEA:23708]
Member: UDP-N-acetylmuramoyl-tripeptide--D-alanyl-D-alanine ligase (EC 6.3.2.10). Genes: murF (RS24_00702, U2XRJ5)
  D-alanyl-D-alanine + UDP-N-acetyl-alpha-D-muramoyl-L-alanyl-gamma-D-glutamyl-meso-2,6-diaminopimelate + ATP = UDP-N-acetyl-alpha-D-muramoyl-L-alanyl-gamma-D-glutamyl-meso-2,6-diaminopimeloyl-D-alanyl-D-alanine + ADP + phosphate + H(+) [RHEA:28374]
Member: phospho-N-acetylmuramoyl-pentapeptide-transferase (EC 2.7.8.13). Genes: suhB (RS24_00701, U2XXU2)
  UDP-N-acetyl-alpha-D-muramoyl-L-alanyl-gamma-D-glutamyl-meso-2,6-diaminopimeloyl-D-alanyl-D-alanine + di-trans,octa-cis-undecaprenyl phosphate = di-trans,octa-cis-undecaprenyl diphospho-N-acetyl-alpha-D-muramoyl-L-alanyl-D-glutamyl-meso-2,6-diaminopimeloyl-D-alanyl-D-alanine + UMP [RHEA:28386]
Member: undecaprenyldiphospho-muramoylpentapeptide beta-N-acetylglucosaminyltransferase (EC 2.4.1.227). Genes: aroC (RS24_00698, U2WW28)
  di-trans,octa-cis-undecaprenyl diphospho-N-acetyl-alpha-D-muramoyl-L-alanyl-D-glutamyl-meso-2,6-diaminopimeloyl-D-alanyl-D-alanine + UDP-N-acetyl-alpha-D-glucosamine = di-trans,octa-cis-undecaprenyl diphospho-[N-acetyl-alpha-D-glucosaminyl-(1->4)]-N-acetyl-alpha-D-muramoyl-L-alanyl-D-glutamyl-meso-2,6-diaminopimeloyl-D-alanyl-D-alanine + UDP + H(+) [RHEA:31227]
Other members. Genes: regB (RS24_01627, U2WAK3), rplT (RS24_01683, U2WSY6), RS24_00293 (U2WUY9)
